Organism: Amblyomma aureolatum. Proteins placed by automatic annotation (unreviewed entries).

Other members. Genes: A0A1E1WYT5, A0A1E1WYT8, A0A1E1WZY3, A0A1E1WZY8, A0A1E1X043

Pathway: oxidative phosphorylation (energy metabolism) in Amblyomma aureolatum.
